Organism: Thermoanaerobacterium saccharolyticum JW/SL-YS485. Proteins placed by automatic annotation (unreviewed entries).

Sub-pathway: D-glyceraldehyde 3-phosphate and glycerone phosphate from D-tagatose 6-phosphate
Step 1 of 2: tagatose-6-phosphate kinase (EC 2.7.1.144). Genes: Tsac_0348 (I3VS83)
  D-tagatofuranose 6-phosphate + ATP = D-tagatofuranose 1,6-bisphosphate + ADP + H(+) [RHEA:12420]

Pathway: D-tagatose 6-phosphate degradation (carbohydrate metabolism) in Thermoanaerobacterium saccharolyticum JW/SL-YS485.
